FAD biosynthesis in Rosistilla oblonga

Class: Cofactor biosynthesis. Proteins placed by automatic annotation (unreviewed entries).

Sub-pathway: FAD from FMN
Step 1 of 1: FAD synthase (EC 2.7.7.2); riboflavin kinase (EC 2.7.1.26). Genes: ribF (Mal33_08170, A0A518IP57)
  FMN + ATP + H(+) = FAD + diphosphate [RHEA:17237]
  riboflavin + ATP = FMN + ADP + H(+) [RHEA:14357]
